# Protein homeostasis > proteolysis > protease inhibitor activities > PR6 protease inhibitor

Organism: Marchantia polymorpha
Source: MapMan bin assignment (MapMan store resource 538)

Genes assigned to this bin (7):
mapoly0008s0001 mapoly0008s0045 mapoly0008s0258 mapoly0029s0148 mapoly0085s0017 mapoly0178s0026 mapoly0448s0001

Identifier: 19.4.6.4
Parent bin: Protein homeostasis > proteolysis > protease inhibitor activities
